A KEGG organism pathway
Organism: Ostreococcus tauri (Eukaryotes > Plants > Green algae > Mamiellophyceae)
Derived from the reference map by orthology, which does not show that the pathway is active here.

[Reaction sequence 1]
Step 1: CO2 + D-Ribulose 1,5-bisphosphate => 3-Phospho-D-glycerate. D-Ribulose 1,5-bisphosphate + CO2 + H2O <=> 2 3-Phospho-D-glycerate (R00024, EC 4.1.1.39). Catalysed by ribulose-bisphosphate carboxylase large chain: rbcL (OstapCp59); ribulose-bisphosphate carboxylase small chain: OT_ostta18g01880, OT_ostta18g01890.
Step 2: 3-Phospho-D-glycerate => 3-Phospho-D-glyceroyl phosphate. ATP + 3-Phospho-D-glycerate <=> ADP + 3-Phospho-D-glyceroyl phosphate (R01512, EC 2.7.2.3). Catalysed by phosphoglycerate kinase: OT_ostta02g02860, OT_ostta06g00700.
Step 3: 3-Phospho-D-glyceroyl phosphate => D-Glyceraldehyde 3-phosphate. D-Glyceraldehyde 3-phosphate + Orthophosphate + NADP+ <=> 3-Phospho-D-glyceroyl phosphate + NADPH + H+ (R01063, EC 1.2.1.13). Catalysed by glyceraldehyde-3-phosphate dehydrogenase (NADP+) (phosphorylating): OT_ostta10g03420, OT_ostta01g01560.
Step 4: D-Glyceraldehyde 3-phosphate <=> Glycerone phosphate (R01015, EC 5.3.1.1). Catalysed by triosephosphate isomerase (TIM): OT_ostta09g00120.
Step 5: D-Glyceraldehyde 3-phosphate + Glycerone phosphate => D-Fructose 1,6-bisphosphate. D-Fructose 1,6-bisphosphate <=> Glycerone phosphate + D-Glyceraldehyde 3-phosphate (R01068, EC 4.1.2.13). Catalysed by fructose-bisphosphate aldolase, class I: OT_ostta03g00660, OT_ostta01g03040, OT_ostta04g04420; fructose-bisphosphate aldolase, class II: OT_ostta10g01470.
Step 6: D-Fructose 1,6-bisphosphate => D-Fructose 6-phosphate. D-Fructose 1,6-bisphosphate + H2O <=> D-Fructose 6-phosphate + Orthophosphate (R00762, EC 3.1.3.11). Catalysed by fructose-1,6-bisphosphatase I: OT_ostta03g00350, OT_ostta09g00160, OT_ostta14g01010.
Step 7: D-Fructose 6-phosphate + D-Glyceraldehyde 3-phosphate <=> D-Erythrose 4-phosphate + D-Xylulose 5-phosphate (R01067, EC 2.2.1.1). Catalysed by transketolase: OT_ostta07g04370.
Step 8: D-Erythrose 4-phosphate + Glycerone phosphate => Sedoheptulose 1,7-bisphosphate. Sedoheptulose 1,7-bisphosphate <=> Glycerone phosphate + D-Erythrose 4-phosphate (R01829, EC 4.1.2.13). Catalysed by fructose-bisphosphate aldolase, class I: OT_ostta03g00660, OT_ostta01g03040, OT_ostta04g04420; fructose-bisphosphate aldolase, class II: OT_ostta10g01470.
Step 9: From the product of step 7: D-Erythrose 4-phosphate + D-Fructose 6-phosphate => Sedoheptulose 7-phosphate + D-Glyceraldehyde 3-phosphate. Sedoheptulose 7-phosphate + D-Glyceraldehyde 3-phosphate <=> D-Erythrose 4-phosphate + D-Fructose 6-phosphate (R08575, EC 2.2.1.2). Catalysed by transaldolase: OT_ostta17g01280, OT_ostta03g01410.
Step 10: From the product of step 8: Sedoheptulose 1,7-bisphosphate => Sedoheptulose 7-phosphate. Sedoheptulose 1,7-bisphosphate + H2O <=> Sedoheptulose 7-phosphate + Orthophosphate (R01845, EC 3.1.3.37). Catalysed by sedoheptulose-bisphosphatase: OT_ostta03g05500.
Step 11: Sedoheptulose 7-phosphate + D-Glyceraldehyde 3-phosphate <=> D-Ribose 5-phosphate + D-Xylulose 5-phosphate (R01641, EC 2.2.1.1). Catalysed by transketolase: OT_ostta07g04370.
Step 12: D-Ribose 5-phosphate <=> D-Ribulose 5-phosphate (R01056, EC 5.3.1.6). Catalysed by ribose 5-phosphate isomerase A: OT_ostta05g04130.
Step 13: From the product of step 11: D-Xylulose 5-phosphate => D-Ribulose 5-phosphate. D-Ribulose 5-phosphate <=> D-Xylulose 5-phosphate (R01529, EC 5.1.3.1). Catalysed by ribulose-phosphate 3-epimerase: OT_ostta06g01650, OT_ostta06g01760.
Step 14: D-Ribulose 5-phosphate => D-Ribulose 1,5-bisphosphate. ATP + D-Ribulose 5-phosphate <=> ADP + D-Ribulose 1,5-bisphosphate (R01523, EC 2.7.1.19). Catalysed by phosphoribulokinase: OT_ostta04g02740.

[Reaction sequence 2]
Step 1: Phosphoenolpyruvate => Oxaloacetate. Orthophosphate + Oxaloacetate <=> H2O + Phosphoenolpyruvate + CO2 (R00345, EC 4.1.1.31). Catalysed by phosphoenolpyruvate carboxylase: OT_ostta12g02960.
Step 2: Oxaloacetate => (S)-Malate. (S)-Malate + NADP+ <=> Oxaloacetate + NADPH + H+ (R00343, EC 1.1.1.82). Catalysed by malate dehydrogenase (NADP+): OT_ostta08g00930.
Step 3: (S)-Malate <=> Pyruvate + CO2. (S)-Malate + NADP+ <=> Pyruvate + CO2 + NADPH + H+ (R00216, EC 1.1.1.40). Catalysed by malate dehydrogenase (oxaloacetate-decarboxylating)(NADP+): OT_ostta01g00040, OT_ostta04g03550, OT_ostta06g03750, OT_ostta07g01040.
Step 4: Pyruvate => Phosphoenolpyruvate. ATP + Pyruvate + Orthophosphate <=> AMP + Phosphoenolpyruvate + Diphosphate (R00206, EC 2.7.9.1). Catalysed by pyruvate, orthophosphate dikinase: OT_ostta02g04360, OT_ostta09g03765.

[Reaction sequence 3]
Step 1: Phosphoenolpyruvate => Oxaloacetate. Reaction R00345 (OT_ostta12g02960), as in step 1 of reaction sequence 2.
Step 2: Oxaloacetate <=> L-Aspartate. L-Aspartate + 2-Oxoglutarate <=> Oxaloacetate + L-Glutamate (R00355, EC 2.6.1.1). Catalysed by aspartate aminotransferase, mitochondrial: OT_ostta05g01300.
Step 3: L-Aspartate <=> Oxaloacetate. Reaction R00355 (OT_ostta05g01300), as in step 2 of reaction sequence 3.
Step 4: Oxaloacetate => (S)-Malate. (S)-Malate + NAD+ <=> Oxaloacetate + NADH + H+ (R00342, EC 1.1.1.37). Catalysed by malate dehydrogenase: OT_ostta06g00150; malate dehydrogenase: OT_ostta08g00050, OT_ostta06g02270, OT_ostta03g00180.
Step 5: (S)-Malate => Pyruvate. (S)-Malate + NAD+ <=> Pyruvate + CO2 + NADH + H+ (R00214, EC 1.1.1.39). Catalysed by malate dehydrogenase (decarboxylating): OT_ostta12g02650.
Step 6: Pyruvate <=> L-Alanine. L-Alanine + 2-Oxoglutarate <=> Pyruvate + L-Glutamate (R00258, EC 2.6.1.2). Catalysed by alanine transaminase: OT_ostta03g02830.
Step 7: L-Alanine <=> Pyruvate. Reaction R00258 (OT_ostta03g02830), as in step 6 of reaction sequence 3.
Step 8: Pyruvate => Phosphoenolpyruvate. Reaction R00206 (OT_ostta02g04360, OT_ostta09g03765), as in step 4 of reaction sequence 2.

[Compounds on the reference map, across all species]
H2O; CO2; Pyruvate; Oxaloacetate; L-Alanine; L-Aspartate; Phosphoenolpyruvate; D-Fructose 6-phosphate; Glycerone phosphate; D-Ribose 5-phosphate; D-Glyceraldehyde 3-phosphate; (S)-Malate; 3-Phospho-D-glycerate; D-Ribulose 5-phosphate; D-Xylulose 5-phosphate; 3-Phospho-D-glyceroyl phosphate; D-Erythrose 4-phosphate; D-Fructose 1,6-bisphosphate; Sedoheptulose 1,7-bisphosphate; D-Ribulose 1,5-bisphosphate; Sedoheptulose 7-phosphate

Name of this pathway: Carbon fixation in photosynthetic organisms - Ostreococcus tauri
KEGG pathway ota00710
Class: Metabolism > Energy metabolism

[Modules complete in this genome]
C4-dicarboxylic acid cycle, NADP - malic enzyme type (M00172)
CAM (Crassulacean acid metabolism), dark (M00168)
Reductive pentose phosphate cycle (Calvin cycle) (M00165)
CAM (Crassulacean acid metabolism), light (M00169)

[Related pathways]
Glycolysis / Gluconeogenesis; Phenylalanine, tyrosine and tryptophan biosynthesis; Glyoxylate and dicarboxylate metabolism
